# beta-Alanine metabolism - Parasphingorhabdus halotolerans
KEGG pathway phao00410
Organism: Parasphingorhabdus halotolerans (Prokaryotes > Bacteria > Alphaproteobacteria > Parasphingorhabdus)
Derived from the reference map by orthology, which does not show that the pathway is active here.
Class: Metabolism > Metabolism of other amino acids

Reactions
Propenoyl-CoA <=> 3-Hydroxypropionyl-CoA. 3-Hydroxypropionyl-CoA <=> Propenoyl-CoA + H2O (R03045, EC 4.2.1.17). Catalysed by enoyl-CoA hydratase: HF685_06630; 3-hydroxyacyl-CoA dehydrogenase / enoyl-CoA hydratase / 3-hydroxybutyryl-CoA epimerase: HF685_10685.
3-Oxopropanoate => Acetyl-CoA. 3-Oxopropanoate + CoA + NAD+ <=> Acetyl-CoA + CO2 + NADH + H+ (R00705, EC 1.2.1.18, 1.2.1.27). Catalysed by malonate-semialdehyde dehydrogenase (acetylating) / methylmalonate-semialdehyde dehydrogenase: HF685_06660.
3-Oxopropanoate => Acetyl-CoA. 3-Oxopropanoate + CoA + NADP+ <=> Acetyl-CoA + CO2 + NADPH + H+ (R00706, EC 1.2.1.18). Catalysed by malonate-semialdehyde dehydrogenase (acetylating) / methylmalonate-semialdehyde dehydrogenase: HF685_06660.
beta-Alanine => Pantothenate. ATP + (R)-Pantoate + beta-Alanine <=> AMP + Diphosphate + Pantothenate (R02473, EC 6.3.2.1). Catalysed by pantoate--beta-alanine ligase: HF685_10340.
3-Aminopropanal => beta-Alanine. 3-Aminopropanal + NAD+ + H2O <=> beta-Alanine + NADH + H+ (R00904, EC 1.2.1.3). Catalysed by aldehyde dehydrogenase (NAD+): HF685_05265, HF685_15215.
4-Aminobutyraldehyde => 4-Aminobutanoate. 4-Aminobutyraldehyde + NAD+ + H2O <=> 4-Aminobutanoate + NADH + H+ (R02549, EC 1.2.1.3). Catalysed by aldehyde dehydrogenase (NAD+): HF685_05265, HF685_15215.
